Organism: Salvia bowleyana
Source: MapMan bin assignment (PLAZA 5.0)

Genes assigned to this bin (2):
- SalBow1G1006
- SalBow1G1231

MapMan bin: RNA biosynthesis > RNA polymerase II-dependent transcription > transcription co-activation > MEDIATOR complex > head module > component MED18
Identifier: 15.3.4.4.1.5
Parent bin: RNA biosynthesis > RNA polymerase II-dependent transcription > transcription co-activation > MEDIATOR complex > head module
